Organism: Lampropedia aestuarii. Proteins placed by automatic annotation (unreviewed entries).

Sub-pathway: isocitrate from oxaloacetate
Step 1 of 2: citrate synthase (unknown stereospecificity) (EC 2.3.3.16); citrate (Si)-synthase (EC 2.3.3.1). Genes: E8K88_09430 (A0A4S5BR61)
  oxaloacetate + acetyl-CoA + H2O = citrate + CoA + H(+) [RHEA:16845]
Step 1 of 2: citrate synthase (unknown stereospecificity) (EC 2.3.3.16); citrate (Si)-synthase (EC 2.3.3.1); 2-methylcitrate synthase (EC 2.3.3.5). Genes: prpC (E8K88_02435, A0A4V3YXQ5)
  oxaloacetate + acetyl-CoA + H2O = citrate + CoA + H(+) [RHEA:16845]
  propanoyl-CoA + oxaloacetate + H2O = (2S,3S)-2-methylcitrate + CoA + H(+) [RHEA:23780]
Step 2 of 2: aconitate hydratase (EC 4.2.1.3). Genes: E8K88_17240 (A0A4V3YWB9)
  citrate = D-threo-isocitrate [RHEA:10336]
Step 2 of 2: aconitate hydratase (EC 4.2.1.3); 2-methylisocitrate dehydratase (EC 4.2.1.99). Genes: acnB (E8K88_09480, A0A4S5BMA7)
  citrate = D-threo-isocitrate [RHEA:10336]
  (2S,3R)-3-hydroxybutane-1,2,3-tricarboxylate = 2-methyl-cis-aconitate + H2O [RHEA:17941]

Sub-pathway: succinate from succinyl-CoA (ligase route)
Step 1 of 1: succinate--CoA ligase (ADP-forming) (EC 6.2.1.5); succinate--CoA ligase (GDP-forming) (EC 6.2.1.4). Genes: sucD (E8K88_07440, A0A4S5BMT0), sucC (E8K88_07435, A0A4S5BVL2)
  succinate + ATP + CoA = succinyl-CoA + ADP + phosphate [RHEA:17661]
  GTP + succinate + CoA = succinyl-CoA + GDP + phosphate [RHEA:22120]

Sub-pathway: fumarate from succinate (eukaryal route)
Step 1 of 1: succinate dehydrogenase (EC 1.3.5.1). Genes: E8K88_09445 (A0A4S5BQP2)
  a quinone + succinate = fumarate + a quinol [RHEA:40523]

Sub-pathway: (S)-malate from fumarate
Step 1 of 1: fumarate hydratase (EC 4.2.1.2). Genes: fumC (E8K88_02950, A0A4S5BZM4)
  (S)-malate = fumarate + H2O [RHEA:12460]

Not placed at a step:
Other members. Genes: sdhD (E8K88_09450, A0A4S5BLQ9)

Pathway: tricarboxylic acid cycle (carbohydrate metabolism) in Lampropedia aestuarii.
